Urea cycle in Gavia stellata

Class: Nitrogen metabolism. Proteins placed by automatic annotation (unreviewed entries).

Sub-pathway: L-ornithine and urea from L-arginine
Step 1 of 1: arginase (EC 3.5.3.1). Genes: N328_07843 (A0A093EX63)
  L-arginine + H2O = urea + L-ornithine [RHEA:20569]
